A KEGG organism pathway
Organism: Rickettsia prowazekii Dachau (Prokaryotes > Bacteria > Alphaproteobacteria > Rickettsia)
Derived from the reference map by orthology, which does not show that the pathway is active here.

Interactions and regulation (reference wiring, genes placed by orthology)
- MA3_01130 [pleC] activates pleD by phosphorylation.
- dnaA induces expression of MA3_02635 [dnaB].

Genes
- MA3_02215: ATP-dependent protease La [K01338; EC 3.4.21.53]
- clpP (MA3_02525): ATP-dependent Clp protease proteolytic subunit [K01358; EC 3.4.21.92]
- dnaA (MA3_02920): chromosomal replication initiation protein [K02313]
- MA3_02635: replicative DNA helicase [K02314; EC 5.6.2.3]
- pleD (MA3_01165): response regulator PleD [K02488; EC 2.7.7.65]
- murG (MA3_02025): undecaprenyldiphospho-muramoylpentapeptide beta-N-acetylglucosaminyltransferase [K02563; EC 2.4.1.227]
- MA3_03235: cell division protein FtsZ [K03531]
- clpX (MA3_03360): ATP-dependent protease ATP-binding subunit ClpX [K03544]
- MA3_02020: cell division protein FtsW [K03588; EC 2.4.99.28]
- MA3_01230: cell division protein ftsQ [K03589]
- MA3_01235: cell division protein FtsA [K03590]
- MA3_04240: aspartyl protease family protein [K06985]
- MA3_01130: histidine kinase sensor protein (barA) [K07716; EC 2.7.13.3]
- MA3_00785: hypothetical protein [K11749; EC 3.4.24.-]

The pathway described above: Cell cycle - Caulobacter - Rickettsia prowazekii Dachau
KEGG pathway rpz04112
Class: Cellular Processes > Cell growth and death

Cell cycle progression of Caulobacter crescentus is implemented by an elaborate transcriptional regulatory network. During the life cycle, Caulobacter divides asymmetrically producing two distinct cell types with specialized development programs. The sessile stalked cell immediately initiates a new round of division cycle, whereas the motile swarmer cell remains in the G1 phase for a defined interval before differentiating into the stalked cell and entering into the S phase. The division process is centered around three master regulator proteins, DnaA, GcrA, and CtrA. DnaA and GcrA together drive the synthesis of proteins needed to complete DNA replication. CtrA controls the transcription of a diverse group of genes, which are required for essential morphological, metabolic, and cell cycle events.
